MapMan bin: Phytohormone action > jasmonic acid > biosynthesis > 13-lipoxygenase (LOX)
Species: Glycine max
Database: MapMan bin assignment (PLAZA 5.0)
Identifier: 11.7.1.2
Parent bin: Phytohormone action > jasmonic acid > biosynthesis

Genes assigned to this bin (13):
- LOC100794837 (linoleate 13S-lipoxygenase 2-1, chloroplastic)
- LOC100786646 (linoleate 13S-lipoxygenase 2-1, chloroplastic)
- LOC106794093 (linoleate 13S-lipoxygenase 2-1, chloroplastic)
- LOC100811820 (linoleate 13S-lipoxygenase 3-1, chloroplastic)
- LOC100814410 (lipoxygenase 6, chloroplastic)
- LOC100787202 (linoleate 13S-lipoxygenase 2-1, chloroplastic)
- LOC100809699 (linoleate 13S-lipoxygenase 2-1, chloroplastic)
- LOC100793614 (linoleate 13S-lipoxygenase 3-1, chloroplastic)
- LOC100795276 (linoleate 13S-lipoxygenase 2-1, chloroplastic)
- LOC100797626 (linoleate 13S-lipoxygenase 2-1, chloroplastic)
- LOC100791000 (linoleate 13S-lipoxygenase 3-1, chloroplastic)
- LOC100782277 (linoleate 13S-lipoxygenase 2-1, chloroplastic)
- LOC100800065 (linoleate 13S-lipoxygenase 3-1, chloroplastic)
